EMBL GEMs Blochmannia endosymbiont of Camponotus Colobopsis obliquus 757: Nucleotides
Organism: Blochmannia endosymbiont of Camponotus Colobopsis obliquus 757
3 reactions and 1 gene.
The model file names no subsystems; reactions are grouped by the subsystem or pathway that their identifiers have in BiGG, VMH, KEGG or MetaCyc, so a group may be only a fragment of its pathway.

- DAMP + DATP <-> 2 DADP in the cytosol. Adenylate kinase (d form), no gene assigned.
- CMP + CTP <-> 2 CDP in the cytosol. Adenylate kinase, encoded by WP_046304894.1.
- CTP + DCMP <-> CDP + DCDP in the cytosol. Adenylate kinase, encoded by WP_046304894.1.